Organism: Bipolaricaulis sanaerobius (SeqCode). Proteins placed by automatic annotation (unreviewed entries).

Other members. Genes: efp (BARAN1_1313, A0A2X3MMI3)

Pathway: polypeptide chain elongation (protein biosynthesis) in Bipolaricaulis sanaerobius (SeqCode).
